# Ribosome - Nitrogeniibacter mangrovi
KEGG pathway azq03010
Organism: Nitrogeniibacter mangrovi (Prokaryotes > Bacteria > Betaproteobacteria > Nitrogeniibacter)
Genes are placed on KEGG's reference pathway by orthology. The organism may not use every step.
Class: Genetic Information Processing > Translation

## Genes
* rpsA (G3580_06855): 30S ribosomal protein S1 [K02945]
* rpsB (G3580_10485): 30S ribosomal protein S2 [K02967]
* rpsC (G3580_16385): 30S ribosomal protein S3 [K02982]
* rpsD (G3580_16290): 30S ribosomal protein S4 [K02986]
* rpsE (G3580_16330): 30S ribosomal protein S5 [K02988]
* rpsF (G3580_12615): 30S ribosomal protein S6 [K02990]
* rpsG (G3580_16435): 30S ribosomal protein S7 [K02992]
* rpsH (G3580_16345): 30S ribosomal protein S8 [K02994]
* rpsI (G3580_14300): 30S ribosomal protein S9 [K02996]
* rpsJ (G3580_16420): 30S ribosomal protein S10 [K02946]
* rpsK (G3580_16295): 30S ribosomal protein S11 [K02948]
* rpsL (G3580_16440): 30S ribosomal protein S12 [K02950]
* rpsM (G3580_16300): 30S ribosomal protein S13 [K02952]
* rpsN (G3580_16350): 30S ribosomal protein S14 [K02954]
* rpsO (G3580_08050): 30S ribosomal protein S15 [K02956]
* rpsP (G3580_06325): 30S ribosomal protein S16 [K02959]
* rpsQ (G3580_16370): 30S ribosomal protein S17 [K02961]
* rpsR (G3580_12605): 30S ribosomal protein S18 [K02963]
* rpsS (G3580_16395): 30S ribosomal protein S19 [K02965]
* rpsT (G3580_11675): 30S ribosomal protein S20 [K02968]
* rpsU (G3580_15750): 30S ribosomal protein S21 [K02970]
* rplA (G3580_16465): 50S ribosomal protein L1 [K02863]
* rplB (G3580_16400): 50S ribosomal protein L2 [K02886]
* rplC (G3580_16415): 50S ribosomal protein L3 [K02906]
* rplD (G3580_16410): 50S ribosomal protein L4 [K02926]
* rplE (G3580_16355): 50S ribosomal protein L5 [K02931]
* rplF (G3580_16340): 50S ribosomal protein L6 [K02933]
* rplL (G3580_16455): 50S ribosomal protein L7/L12 [K02935]
* G3580_12600: 50S ribosomal protein L9 [K02939]
* rplJ (G3580_16460): 50S ribosomal protein L10 [K02864]
* rplK (G3580_16470): 50S ribosomal protein L11 [K02867]
* rplM (G3580_14305): 50S ribosomal protein L13 [K02871]
* rplN (G3580_16365): 50S ribosomal protein L14 [K02874]
* rplO (G3580_16320): 50S ribosomal protein L15 [K02876]
* rplP (G3580_16380): 50S ribosomal protein L16 [K02878]
* rplQ (G3580_16280): 50S ribosomal protein L17 [K02879]
* rplR (G3580_16335): 50S ribosomal protein L18 [K02881]
* rplS (G3580_06310): 50S ribosomal protein L19 [K02884]
* rplT (G3580_06935): 50S ribosomal protein L20 [K02887]
* rplU (G3580_14480): 50S ribosomal protein L21 [K02888]
* rplV (G3580_16390): 50S ribosomal protein L22 [K02890]
* rplW (G3580_16405): 50S ribosomal protein L23 [K02892]
* rplX (G3580_16360): 50S ribosomal protein L24 [K02895]
* G3580_15365: 50S ribosomal protein L25/general stress protein Ctc [K02897]
* rpmA (G3580_14485): 50S ribosomal protein L27 [K02899]
* rpmB (G3580_14005): 50S ribosomal protein L28 [K02902]
* rpmC (G3580_16375): 50S ribosomal protein L29 [K02904]
* rpmD (G3580_16325): 50S ribosomal protein L30 [K02907]
* rpmE (G3580_11585): 50S ribosomal protein L31 [K02909]
* rpmF (G3580_08925): 50S ribosomal protein L32 [K02911]
* rpmG (G3580_14010): 50S ribosomal protein L33 [K02913]
* rpmH (G3580_19755): 50S ribosomal protein L34 [K02914]
* rpmI (G3580_06930): 50S ribosomal protein L35 [K02916]
* rpmJ (G3580_16305): 50S ribosomal protein L36 [K02919]
* G3580_12590: 16S ribosomal RNA [K01977]
* G3580_15500: 23S ribosomal RNA [K01980]
* G3580_14265: 23S ribosomal RNA [K01980]
* G3580_12575: 23S ribosomal RNA [K01980]
* rrf (G3580_12570): 5S ribosomal RNA [K01985]
